Lipid IV(A) biosynthesis in Pyrus ussuriensis x Pyrus communis

Class: Glycolipid biosynthesis. Proteins placed by automatic annotation (unreviewed entries).

Sub-pathway: lipid IV(A) from (3R)-3-hydroxytetradecanoyl-[acyl-carrier-protein] and UDP-N-acetyl-alpha-D-glucosamine
Step 2 of 6: UDP-3-O-acyl-N-acetylglucosamine deacetylase (EC 3.5.1.108). Genes: D8674_037032 (A0A5N5H1V6)
  a UDP-3-O-[(3R)-3-hydroxyacyl]-N-acetyl-alpha-D-glucosamine + H2O = a UDP-3-O-[(3R)-3-hydroxyacyl]-alpha-D-glucosamine + acetate [RHEA:67816]

Not placed at a step:
Other members. Genes: D8674_038774 (A0A5N5FLK1), D8674_005706 (A0A5N5FS64)
